# Traes_2BL_E322FD546 targets

Organism: Triticum aestivum
Source: PlantRegMap

Genes with the motif in their promoter (676):
Traes_2AL_28B42278F, Traes_1DL_430D91CBE, Traes_2BS_55779CEDE, Traes_7BS_681629D49, TRAES3BF114600100CFD_g, Traes_1DL_DC7AE0931, Traes_7DL_B0EA9E3F4, Traes_7AL_087BE7BD2, TRAES3BF002600070CFD_g, EPlTAEG00000007450, Traes_6AL_76DE377C6, Traes_1DS_F7640A37D, TRAES3BF014100010CFD_g, Traes_2AL_A8DEE8564, Traes_3DS_FCF0515D7, Traes_5BL_9BA86B4B6, Traes_7DS_AEF98A8B4, Traes_2BS_C9299F976, TRAES3BF090300020CFD_TG, Traes_6AS_F83429404, Traes_4DS_E96A8F05D, Traes_5BL_3686BAC48, Traes_6AS_671C24F27, TRAES3BF060000130CFD_g, TRAES3BF038300060CFD_g,
Traes_1AS_12E5ECBE2, Traes_4BS_B6540ACB5, EPlTAEG00000008784, Traes_7AS_03135BB7F, EPlTAEG00000006921, Traes_3AL_5A3AFA034, Traes_4BL_9BB5A2541, TRAES3BF094200060CFD_g, Traes_1AL_C4B3AD41D, Traes_5AL_3B1FFF708, Traes_3B_E1704FEE9, Traes_6AS_873CE2339, Traes_4DS_7F1D0684B, Traes_1AL_42189A8B0, Traes_4DL_991239177, TRAES3BF073700180CFD_g, Traes_1DL_8F7356527, Traes_4AL_C61CB8396, Traes_2AL_721710827, Traes_5DL_FF7C604E3, TRAES3BF032700110CFD_g, Traes_5DL_EBB11E547, TRAES3BF104400070CFD_TG, Traes_6AS_150AF42C51, Traes_1AL_29047BC2B,
Traes_4AL_B4D64A274, Traes_5DL_FDEC8A00B1, Traes_3DS_05A082BFE, Traes_1BL_7DF4DFB16, Traes_5DS_B6CF4E869, TRAES3BF168600080CFD_g, Traes_6DL_DFDBE66F5, Traes_4AS_200AE261A, Traes_6AL_C4129A4B7, EPlTAEG00000006792, Traes_2DS_8E19439CF, TRAES3BF032400060CFD_g, Traes_3DL_1BDA15C06, Traes_1BL_0024A7723, EPlTAEG00000008175, Traes_7DS_4C1F783B2, Traes_4AS_068ACAA031, Traes_1BL_1CCF44ECE, Traes_7DL_A640AF6D1, Traes_5DL_DAA202B82, Traes_4BL_95A0E40C5, Traes_4DL_C179A31F6, Traes_3DL_C91193C5A, Traes_1BL_C393ED4EC, Traes_7AS_C8F969B17,
Traes_6AS_8B3740C56, Traes_3DL_610EACA9C, Traes_2BL_445635C65, Traes_1AS_C9F6D11F9, Traes_3AS_3EC7C4B2C, Traes_7AS_EE37A072A, EPlTAEG00000008180, Traes_1AS_788343393, Traes_6DL_F19B51AC5, Traes_5BL_029570559, Traes_2BS_F71808501, Traes_2AL_F39B465B7, Traes_4DL_2E9529213, TRAES3BF068500140CFD_g, Traes_2DL_D2BCDEE2B1, Traes_7DL_2DE6C6D33, Traes_3B_E339F3EE4, Traes_3AS_9BA1F79D8, Traes_1DS_481922721, Traes_5BL_7B45B85A1, Traes_2AL_14B1B159F, Traes_5BL_FD8E01879, Traes_2AL_1A5B6CF28, Traes_3DL_1419C0BFE, Traes_5BS_7FC36D34B,
Traes_7BL_ACE459781, Traes_2AL_7C55B4FBE, Traes_5BL_C71F6720C, Traes_7AL_DE19C3E97, Traes_5AL_213D1B0CC, Traes_4AS_33CFCDA57, Traes_2BL_D2D7B5992, Traes_5DL_112D93AC8, Traes_2BS_3672CDBBC, Traes_6AS_150AF42C5, Traes_2BS_58AE8D2F9, Traes_2DL_8FFB2DC5D, Traes_1AL_2ED329454, EPlTAEG00000000734, Traes_1AL_486E54C74, Traes_5BL_D4625FF94, Traes_2DL_8ECA2FB36, Traes_5DS_01D241425, Traes_7DL_57A298CC2, Traes_7AL_E2C1CEFB8, EPlTAEG00000006116, TRAES3BF026200170CFD_g, Traes_6BS_6DE61340D1, Traes_2AL_8EB9C1313, Traes_6DL_C6E63ED1C,
TRAES3BF171500090CFD_g, Traes_2DL_30B256F9C, Traes_5BL_024067656, EPlTAEG00000005534, Traes_5AL_CF6660D45, Traes_6BL_5C3036661, Traes_3AS_3829A38D8, Traes_3DL_ED98DD172, Traes_1BS_6959E8A7A, Traes_2DL_013F9616A, Traes_5BL_14988A193, Traes_1AL_DA3F4C1BC, Traes_5DL_CB25B2F1A, Traes_7BL_39745BF3F, Traes_1BL_F0A56E5FA, Traes_4AL_A968ABA88, Traes_5DS_1DB0686BC, Traes_5BL_E1D92F1FE, Traes_4BL_71E35BBC1, Traes_2BS_CA4347B40, Traes_4DS_29B7D0F80, Traes_5BS_35C9D28EA, Traes_7BL_B8AF84E44, TRAES3BF049300040CFD_g, Traes_2BS_6B65E346A,
EPlTAEG00000002031, Traes_1DS_9927F6B6E, Traes_4BS_82EF8E85E, Traes_3AS_F0293A3A9, Traes_5DL_0F8668BC6, Traes_3AL_DA4410E9F, Traes_5BL_E1212466B, Traes_5BL_2D1D16169, Traes_2AL_D6018D047, Traes_7BL_FD4254327, Traes_2BS_F718085011, Traes_5DL_C10931D13, Traes_3DL_9EB5A47B9, Traes_6AL_2DC116D50, Traes_1BL_CE8B8C5A8, Traes_3AS_DA283116F, Traes_2AL_E7D1C8AA5, Traes_2BS_95638D8D3, Traes_2DL_7D93474B7, Traes_7BL_9EC5EE4F6, Traes_4BS_C8E3B2EFA, TRAES3BF013300060CFD_g, Traes_1AL_792843F86, Traes_5DL_59FAA9D82, Traes_5BL_8BEF09C2C,
Traes_7BS_12BE2F3D7, Traes_1BS_E3FCA98E3, Traes_5AL_C9486E4B1, Traes_5BL_138F3DBE5, Traes_3AL_2AB5C0751, Traes_4AL_AD9C8CB77, Traes_4AL_AA83843E9, Traes_3DS_ABC04A3D1, TRAES3BF049000020CFD_g, Traes_5DL_DE7C465BF, Traes_1BL_2DC5F0295, Traes_4BS_3EC632081, Traes_5BL_708EC1945, Traes_4BS_DF475741D, Traes_3AL_9A5B83E2C, Traes_2AL_95C1652FE1, Traes_4AS_BC4867A74, Traes_2DS_2A9806559, Traes_4AL_C193063F8, Traes_7DL_3BA7EF708, Traes_2BL_916DBA4B0, Traes_5DS_271D0218F, Traes_6BL_C96F626D9, Traes_6DS_143753D0A, Traes_6DS_C552E63B3,
Traes_1BS_4AC06222A, Traes_2DL_E0847E88D, Traes_4BL_52F044A40, Traes_2AS_F4E575606, Traes_2BL_11826AD35, Traes_1DS_DCFACD4F0, Traes_2AL_06A57CD17, Traes_2DS_658FD8F8F, Traes_2AS_2E706E893, Traes_3DL_DB5247FD1, Traes_7AL_60BCA711A, Traes_5DL_D6D1CAED8, Traes_1BS_8A297503E, Traes_2AS_BBE5262D9, Traes_7AS_8FD866DC3, Traes_4AL_76DF2FB181, Traes_4BS_48CF97BE6, Traes_2DL_E0AFBE0C7, TRAES3BF047000020CFD_g, Traes_4AL_76DF2FB18, Traes_2DS_D13570D0D, Traes_4DS_8D68714BE, Traes_6DL_032299C05, Traes_1DS_9FDF09132, Traes_7AL_F07B5EBC5,
Traes_7DL_9665F0706, Traes_1BL_4D9406708, Traes_4AS_29D98BE4B, Traes_4DS_F0ABE9257, Traes_6DL_82CCBE2A5, TRAES3BF278800010CFD_g, Traes_1BL_6207B6BF8, Traes_6AL_E9F99E1A1, Traes_2AL_CCBFD2DDA, Traes_5BS_B2CE7A3DE2, Traes_4BS_BB8191175, Traes_6AS_179DEDD57, Traes_3AL_2F01E902F, Traes_2DL_AA291009C, Traes_4AS_C839DCF3A, Traes_7AS_4A7B4523E, Traes_4AL_46280BD97, Traes_6BS_83EAC5FBE, Traes_6AL_DB2F6A84A, Traes_4AS_DA6AF313C, Traes_2BS_37A5902AE, Traes_1BS_FB3E0601A, Traes_2AL_EEE83EFB2, Traes_1BL_65D58F997, Traes_6AS_0A0D4F338,
TRAES3BF182300010CFD_g, Traes_2DL_2D823EBC8, Traes_2DL_7406D0784, Traes_6AL_68BF7D6C7, Traes_1AS_A3DCEEB591, Traes_2AL_353519FC6, Traes_1AL_90D726EED, Traes_2AL_63673D843, EPlTAEG00000005743, Traes_5DL_59182180C, Traes_7AL_AA1B5DFB5, TRAES3BF080000020CFD_g, Traes_1BS_0046763AA, Traes_2BL_87F3FA93A, Traes_2BL_5FD0F5883, Traes_5AS_8E65AC5F9, Traes_5BL_3ACB1AF68, Traes_6AS_800A4A447, Traes_5AL_6FA699CD8, Traes_6DS_1F041B04E, EPlTAEG00000001785, TRAES3BF039300060CFD_NCG, Traes_3B_1D8B6A556, Traes_5DL_DED2F1B8C, Traes_5BL_010EF5CB7,
Traes_2AL_C4FB0D2CF, Traes_4BL_37D5C24DC, Traes_6BS_757777328, Traes_2BS_F01C39DD2, Traes_5DL_E178F5BCE, Traes_3AL_0A6D69D45, Traes_1BS_F2B009FD8, Traes_5DL_CE45A9676, Traes_3AS_E6FEFEDCB, Traes_3AL_68539DDAD, Traes_1AS_CDF005299, Traes_6DL_0A287E82E, Traes_6AS_0CD8379D0, Traes_7AS_ECEA82A9C, Traes_6AL_2A11939F7, Traes_1AL_6CC82AADD, TRAES3BF037800010CFD_g, EPlTAEG00000005377, Traes_2DL_6211E5495, TRAES3BF241800010CFD_g, Traes_5BL_A9BFB8F58, Traes_2BS_2717F7DA4, Traes_5DL_E209B0EDE, Traes_1BL_5ADA48D3A, Traes_1AL_5A7D44280,
Traes_5AS_E44C1587C, TRAES3BF110000050CFD_g, Traes_6BS_3B777AAC7, Traes_7AL_11C6103D7, TRAES3BF278500020CFD_g, Traes_4AL_EC565F87F, TRAES3BF016200080CFD_g, Traes_5DL_C85A9E355, Traes_4DS_8BBA5B5A4, Traes_7DS_01F74C6F3, TRAES3BF115600100CFD_g, Traes_2DL_AB3A10225, Traes_4BS_4F642AF82, Traes_2DL_3E4556DE9, Traes_4DS_7D8A5F90B, Traes_2AL_53638A8D3, Traes_3DL_E345E44A2, EPlTAEG00000006617, TRAES3BF056700010CFD_g, TRAES3BF110300020CFD_g, Traes_5AL_0AF1FD5F0, Traes_4AL_B6D1BAF0D, TRAES3BF023400030CFD_g, EPlTAEG00000006801, Traes_2BL_E54974B70,
TRAES3BF057900210CFD_g, Traes_1AL_EB84179F2, EPlTAEG00000004457, Traes_7BS_CDA280FDE, Traes_5AL_51E31BF07, Traes_1BS_014C64CC2, Traes_2AL_C4CDAA081, TRAES3BF078700100CFD_g, Traes_3DS_5B8FEE0CF, TRAES3BF091900150CFD_g, Traes_7DL_17BEE8574, Traes_1DS_AF64A1E17, Traes_7AL_2ADC82091, Traes_5BL_C233FB8CB, TRAES3BF026100030CFD_g, Traes_4BS_17B59D7B7, Traes_6DL_DA4D43113, Traes_4BL_1A996E4B5, Traes_1BL_70F8A18EE, Traes_2DL_AAA1CEC35, Traes_7AS_59B514259, Traes_7DL_6B98A0572, Traes_2DS_03F4E7637, TRAES3BF016800100CFD_g, Traes_1DL_48F059BA31,
EPlTAEG00000007322, Traes_4DL_7CD41060B, TRAES3BF082000030CFD_g, Traes_1AS_B3F02EE4F, Traes_6BS_2FA001B69, Traes_4DL_81C80C9F4, Traes_5DS_3C586D4D6, Traes_6DS_C99E36CB9, Traes_6DS_188F5C9A2, Traes_4DS_2706FACC1, Traes_5BL_18A3D8790, Traes_5AL_0807B656A, EPlTAEG00000006380, Traes_4BL_13B1BC2C1, Traes_2BL_B8DF5016B, Traes_4AL_588F4A0CA, Traes_7BS_5A06270FB, EPlTAEG00000003976, Traes_5BL_CA3093C59, Traes_6BL_B516CBDAA, TRAES3BF179600030CFD_g, Traes_1DL_61F642A4D, Traes_6AS_0939A355D, Traes_7DL_054ECBD76, Traes_2DS_368162330,
Traes_4AL_11B397C14, Traes_2BL_C26ACA550, Traes_7BL_EDF33939D, Traes_7AS_E10A03BCD, Traes_5DL_305516C91, Traes_4AS_D5F8B2031, Traes_2AS_D2419C9B6, Traes_5DL_AE6D18F11, Traes_2BL_224448DAB, Traes_2BS_0E205503D, Traes_2AS_BBA8F93D6, Traes_1DS_0CFC1995D, Traes_6AL_30768AD47, Traes_4DL_A2012EA68, Traes_6BS_9BDAEC739, Traes_5AL_7F8108C16, TRAES3BF045400030CFD_g, TRAES3BF012400030CFD_g, Traes_1DL_5E046EFA0, Traes_2AL_B78338456, Traes_3DS_8D5FB9E84, Traes_3AL_6795C9762, Traes_2AL_16C4A97031, Traes_3DL_703CAFA23, Traes_6DL_8557FAE35,
Traes_7DS_DA7F526AE, Traes_3AS_6168B7227, Traes_5BS_7B45B85A1, Traes_2DL_48377B698, Traes_4AS_3D8DC14E4, TRAES3BF091600220CFD_g, Traes_6DS_90A627C3F, Traes_7BL_602DD3682, Traes_6DL_BAFA1343B, EPlTAEG00000000464, Traes_4DS_740833808, Traes_1AL_021B94DEB, Traes_7AS_A7B291F8B, Traes_6AS_87818C311, Traes_7BL_CEFC830AA, Traes_2BL_71F3D7E0E, TRAES3BF028900020CFD_g, Traes_6DS_FECD4B5CA, EPlTAEG00000001816, Traes_5BL_DB4FAD693, Traes_6BS_AF57B5CA5, Traes_1BL_F3035AD07, Traes_6DS_3034CB2BF, Traes_5BL_C2F2B539C, Traes_2DS_03EDE3DBC,
Traes_4DL_8C38C21C3, Traes_1AL_5B82FC66C, Traes_7DL_893E53DB0, Traes_2BL_F647AD1DE, Traes_4AL_FE0C5AEF4, Traes_5AS_EEDF2C85D, Traes_3AL_55F8B9072, Traes_6BS_BEE0205A4, Traes_5DL_C8B663B86, Traes_1DS_7BED2191F, Traes_4DS_F3027711F, Traes_1AL_11E21D7DA, Traes_7DL_33BB5BE33, Traes_4DS_32616696E, Traes_7DL_9A1D8C4F8, Traes_6DL_CA8732F66, Traes_7DL_5CA7F86A2, Traes_4AL_DB0BF4E3F, Traes_4DS_F63696DBA, Traes_6AS_57E50EE92, Traes_4BS_CE48CB0F1, Traes_5DL_9CDB3E927, Traes_5BL_8B9B6BF77, Traes_2AL_97FC5264A, Traes_1BL_6CCAC095C,
Traes_2BS_788924637, Traes_3DS_0CDF492DB, Traes_3DS_50855B78E, Traes_3DL_0E4BF3C23, Traes_2DS_0EB3B8C4E, Traes_7DS_037CD9FCA, Traes_6DS_167471005, Traes_4DL_36DE60066, Traes_1AL_E7F4CC5A1, Traes_2BS_89A3A269B, TRAES3BF062000020CFD_g, Traes_2DL_E2F6CE2D9, Traes_2BS_A1909D302, Traes_5AL_821898B2E, Traes_4BS_06EE678FF, Traes_7AS_22957A712, Traes_7DS_BABC218881, Traes_3AL_6E16C8167, Traes_2BS_06CB46BEF, Traes_2DS_070B0664F, Traes_6BS_41F16FC24, EPlTAEG00000001674, Traes_7AL_8FA89220D, Traes_2BS_BC4710300, Traes_4DS_77170C64A,
Traes_1BS_2E766829E, EPlTAEG00000004106, Traes_7AS_C40E8199C, EPlTAEG00000009536, Traes_4BL_E2E2C4E1D, Traes_4DL_EAF90696F, Traes_5DS_438FF99FC, Traes_5BL_BB8D76E7B, Traes_7BL_BE0ED79A3, Traes_5AL_ABCDAA33F, Traes_7DL_8AE9DEFCD, Traes_2AL_03BB64E8A, Traes_4BL_45EA5BAB3, Traes_3AL_C9D70F021, Traes_6AL_CD3C38FD1, Traes_5AL_3E947B6F7, Traes_6BL_26234F87E, Traes_4BS_F7AE49D2E, Traes_5DS_DCEAF6CC8, Traes_7AL_89535348E, TRAES3BF091100070CFD_g, TRAES3BF028300020CFD_g, Traes_4DL_8DB985308, Traes_1AL_469DD3811, Traes_6AS_840CD2285,
Traes_7DL_961822B36, Traes_4BS_2DED67429, Traes_7DS_D8400EA6F, Traes_2BL_D1A2A798A, TRAES3BF019000070CFD_g, Traes_3AL_A5A6F8761, Traes_6BL_539CC251D, TRAES3BF053500140CFD_g, Traes_4DL_7A38599FD, Traes_4AL_D419309E5, Traes_4BL_E04C8BB89, EPlTAEG00000005063, Traes_6BL_1B91DBD42, Traes_7AL_354EEE44E, Traes_6DS_B2748EB95, Traes_1DL_06B73F05D, TRAES3BF082100060CFD_g, TRAES3BF274500010CFD_g, TRAES3BF021600230CFD_g, Traes_5BL_8270F90371, TRAES3BF081500050CFD_g, Traes_4DS_C0FDDD0D0, TRAES3BF078500390CFD_g, Traes_1DL_ADA588EB1, TRAES3BF114700010CFD_g,
Traes_1BL_1A885E733, Traes_4BL_F140DE329, Traes_4DS_70D1268E0, Traes_5BL_B3B9DFFD0, Traes_7AS_2DC1F3BF0, Traes_5AL_56BE09E32, Traes_3DL_71DA5E5FB, Traes_3DL_C021777F3, Traes_2AL_1CE68825E, Traes_6AS_263764436, Traes_4AL_4D8117DBD, Traes_5AS_1271683B5, Traes_1AL_389AEC45B, Traes_4DS_D9E0AFEFD, Traes_5DS_A0F700878, EPlTAEG00000008885, Traes_4BS_ECDA94252, EPlTAEG00000008448, Traes_6BL_010359A81, Traes_4DL_34DDA70AD, Traes_7DS_0CF34B75C, Traes_2BL_A86665F0E, Traes_1BS_613E005C6, Traes_2AS_3478D9D66, Traes_4BS_4429F2B96,
EPlTAEG00000009461, Traes_5AL_8990624B8, Traes_7DL_2CC8CE29E, Traes_2DS_0AF895CCA, Traes_4DS_0293918DC, Traes_3DS_D608A126A, Traes_6AS_683F27174, EPlTAEG00000003870, Traes_7AS_C71FE9684, EPlTAEG00000006300, TRAES3BF032400050CFD_g, Traes_1AL_AE0660A78, Traes_4DS_098602D4D, Traes_6DL_EEAF6E5DD, Traes_2AS_38EBFC875, Traes_5BL_AA36BC1E0, Traes_2AL_BE67610231, Traes_5DL_A9B098305, Traes_2AS_7C0E1C572, Traes_5DS_6796D56D7, Traes_2DS_5A3F1D448, Traes_4AS_11B397C14, TRAES3BF044000020CFD_g, Traes_7AS_4103DB13C1, Traes_4DS_F5C4EA98C,
Traes_5AS_220FFEB36, Traes_2BS_18ED569DB, Traes_5DL_DFB3C019B, Traes_7AL_20DD351C2, Traes_7BS_7ACA0B10A, Traes_6DL_17F260139, Traes_2DL_7505DB9B3, Traes_1BS_62C3FC3C7, Traes_2BS_F75E999B8, Traes_7BL_3ED49605B, Traes_5BL_EE9613F6D, Traes_3DS_5AF2A72B0, EPlTAEG00000001392, EPlTAEG00000008807, Traes_4BL_225D35079, Traes_7AL_AB301BDD3, Traes_7DS_332C5DF4E, Traes_7DS_4079CFD9B, EPlTAEG00000005201, TRAES3BF020300070CFD_g, EPlTAEG00000003279, Traes_7AS_9721F970A, Traes_4AL_6AF795F2A, Traes_7DL_551518E70, Traes_5BL_D5F2A5070,
Traes_2AL_B1D07331D, Traes_4BL_E1466E433, EPlTAEG00000006931, Traes_1AS_74E6A4EC7, Traes_1AL_69679A07E, Traes_1BL_BBB0D9844, Traes_4AL_96A137452, EPlTAEG00000000697, Traes_5BL_C418AC43A, TRAES3BF090100020CFD_g, Traes_5BL_92159B5D4, Traes_4BS_E367B8791, Traes_3DL_C55F64D1C, Traes_4BS_C94B9A955, Traes_5BL_9ED6F7F95, Traes_7AL_3AE7B9753, TRAES3BF029800010CFD_g, Traes_5BL_165953983, Traes_5AL_E6B01F2AD, Traes_4DL_0075CCAD9, Traes_5BL_EC24EEA67, Traes_7BL_A5B126F6A, Traes_5AL_236DA3851, Traes_7AS_E5CE5FF42, Traes_4DL_92929B323,
Traes_6AL_1016424B7, Traes_5AL_BF8D0B7C0, Traes_4BS_6BF5E0155, Traes_7BL_0687BD4F8, Traes_3AL_DBE6E17DB, Traes_4BL_75D0DB441, Traes_1BL_1837085FF, Traes_4AL_0A640796E, Traes_6DL_0A287E82E1, Traes_2DL_50EFF28FF, Traes_4BL_ECD037ADD, TRAES3BF014700040CFD_g, Traes_7DS_EAE15169D, Traes_2DS_9DFE398CE, Traes_1DL_1D9958B1E, Traes_3AS_116231946, Traes_3AS_B362E09C5, Traes_4DS_687F71DC5, Traes_4DL_FEBFDE990, Traes_2AS_7E34EEB70, Traes_4AL_DF509AAC4, Traes_4BL_A7A3F8512, EPlTAEG00000004513, Traes_4DL_535CDAE7F, Traes_2DL_3EB1686BA1,
Traes_3DL_88DBE4EC9, EPlTAEG00000005316, Traes_2BS_B583651FC, Traes_6AS_1EBF9858C, TRAES3BF082100150CFD_g, Traes_2BL_08C80B015, Traes_6DS_5EE5BC9B3, EPlTAEG00000002516, Traes_4AL_042609EF0, Traes_6BL_75EE85AE8, Traes_1BL_60E2B386F, Traes_6DL_BFFFD070E, Traes_1DL_E30609261, EPlTAEG00000006722, TRAES3BF073700040CFD_g, EPlTAEG00000000156, Traes_3DS_5F195E7FC, Traes_2BL_CA7E1239C, Traes_6AL_250541733, Traes_4BS_526B62D26, Traes_5BS_B919DD5ED, Traes_6AL_DB2F6A84A1, Traes_2DL_B4C9A5695, Traes_7BS_527D371BC, Traes_2AS_43F1E3236,
Traes_1BS_6C66127CA
